Methylglyoxal Metabolism in Rhizobacter gummiphilus NS21
Subsystem of EMBL GEMs Rhizobacter gummiphilus NS21, a genome-scale metabolic model of Rhizobacter gummiphilus NS21. It holds 4 reactions and 8 genes.
The model file names no subsystems; reactions are grouped by the subsystem or pathway that their identifiers have in BiGG, VMH, KEGG or MetaCyc, so a group may be only a fragment of its pathway.

1. Methylglyoxal synthase, EC 4.2.3.3
   Dihydroxyacetone phosphate => Methylglyoxal + Phosphate  (cytosol)
   Genes: WP_085752378.1 (can also be spontaneous)

2. Aldose reductase (methylglyoxal), EC 1.1.1.-
   H+ + Methylglyoxal + NADPH => Acetol + NADP+  (cytosol)
   Genes: WP_085749428.1 or WP_085752046.1 or WP_085752211.1 or WP_085753193.1

3. Lactoylglutathione lyase, EC 4.4.1.5
   Reduced glutathione + Methylglyoxal => (R)-S-Lactoylglutathione  (cytosol)
   Genes: WP_085752494.1

4. Hydroxyacylglutathione hydrolase, EC 3.1.2.6
   H2O + (R)-S-Lactoylglutathione => Reduced glutathione + H+ + D-Lactate  (cytosol)
   Genes: WP_085748830.1 or WP_085751584.1